A KEGG organism pathway
Organism: Chryseobacterium suipulveris (Prokaryotes > Bacteria > Bacteroidota > Chryseobacterium)
Projected from a reference pathway through KEGG orthologs, so not all of it need apply to this organism.
Only part of this genome's gene assignments is listed here.

## Reactions
- L-Tryptophan => Indole. L-Tryptophan + H2O <=> Indole + Pyruvate + Ammonia (R00673, EC 4.1.99.1). Catalysed by tryptophanase: MTP09_13795.
- 3-Hydroxyanthranilate => Cinnavalininate. 2 3-Hydroxyanthranilate + 4 Oxygen <=> Cinnavalininate + 2 Superoxide + 2 Hydrogen peroxide + 2 H+ (R02670, EC 1.11.1.6). Catalysed by catalase: MTP09_07000, MTP09_10260, MTP09_12950.
- Indole-3-acetaldehyde => Indole-3-acetate. Indole-3-acetaldehyde + NAD+ + H2O <=> Indole-3-acetate + NADH + H+ (R02678, EC 1.2.1.3). Catalysed by aldehyde dehydrogenase (NAD+): MTP09_03655, MTP09_05185.
- 2-Oxoadipate => Glutaryl-CoA. 2-Oxoadipate + CoA + NAD+ <=> Glutaryl-CoA + CO2 + NADH + H+ (R01933, EC 1.2.1.-). Catalysed by dihydrolipoyl dehydrogenase: lpdA (MTP09_05080), lpdA (MTP09_08655); 2-oxoglutarate dehydrogenase E2 component (dihydrolipoamide succinyltransferase): MTP09_09020, odhB (MTP09_09320).
- Glutaryl-CoA => Crotonoyl-CoA. Glutaryl-CoA + Electron-transferring flavoprotein <=> Crotonoyl-CoA + Reduced electron-transferring flavoprotein + CO2 (R02488, EC 1.3.8.6). Catalysed by glutaryl-CoA dehydrogenase: MTP09_07560.
- Acetoacetyl-CoA => Acetyl-CoA. 2 Acetyl-CoA <=> CoA + Acetoacetyl-CoA (R00238, EC 2.3.1.9). Catalysed by acetyl-CoA C-acetyltransferase: MTP09_06580.
- 5-Hydroxyindoleacetaldehyde => 5-Hydroxyindoleacetate. 5-Hydroxyindoleacetaldehyde + NAD+ + H2O <=> 5-Hydroxyindoleacetate + H+ + NADH (R04903, EC 1.2.1.3). Catalysed by aldehyde dehydrogenase (NAD+): MTP09_03655, MTP09_05185.

Name of this pathway: Tryptophan metabolism - Chryseobacterium suipulveris
KEGG pathway csup00380
Class: Metabolism > Amino acid metabolism
